A KEGG organism pathway
Organism: Leptinotarsa decemlineata (Colorado potato beetle) (Eukaryotes > Animals > Insects > Coleoptera)
The steps and any description are KEGG's general ones. This genome's genes are matched to them by orthology.

Genes
- 111502582: 5S ribosomal RNA [K01981]
- 111504160: 5S ribosomal RNA [K01981]
- 111507096: 5S ribosomal RNA [K01981]
- 111507517: 5S ribosomal RNA [K01981]
- 111508688: 5S ribosomal RNA [K01981]
- 111509693: 5S ribosomal RNA [K01981]
- 111510647: 5S ribosomal RNA [K01981]
- 111510648: 5S ribosomal RNA [K01981]
- 111511109: 5S ribosomal RNA [K01981]
- 111512010: 5S ribosomal RNA [K01981]
- 111513182: 5S ribosomal RNA [K01981]
- 111516705: 5S ribosomal RNA [K01981]
- 111516707: 5S ribosomal RNA [K01981]
- 111516708: 5S ribosomal RNA [K01981]
- 111516709: 5S ribosomal RNA [K01981]
- 111516710: 5S ribosomal RNA [K01981]
- 111516839: 5S ribosomal RNA [K01981]
- 111516928: 5S ribosomal RNA [K01981]
- 111516982: 5S ribosomal RNA [K01981]
- 111516993: 5S ribosomal RNA [K01981]
- 111517712: 5S ribosomal RNA [K01981]
- sta (111510854): 40S ribosomal protein SA-like [K02998]
- RpS2 (111513195): 40S ribosomal protein S2 [K02981]
- 111517451: 40S ribosomal protein S2-like [K02981]
- RpS3 (111510956): 40S ribosomal protein S3 [K02985]
- RpS3A (111502681): 40S ribosomal protein S3a [K02984]
- RpS4 (111503775): 40S ribosomal protein S4 [K02987]
- 111517929: 40S ribosomal protein S5 [K02989]
- RpS6 (111507881): 40S ribosomal protein S6 [K02991]
- RpS7 (111504999): 40S ribosomal protein S7 [K02993]
- RpS8 (111510714): 40S ribosomal protein S8 [K02995]
- RpS9 (111509675): 40S ribosomal protein S9 [K02997]
- 111504000: 40S ribosomal protein S10 [K02947]
- RpS11 (111507488): 40S ribosomal protein S11 isoform X1 [K02949]
- 111508349: 40S ribosomal protein S12 [K02951]
- 111502806: 40S ribosomal protein S13 [K02953]
- 111514501: 40S ribosomal protein S14a [K02955]
- RpS15 (111509502): 40S ribosomal protein S15 [K02958]
- 111512004: 40S ribosomal protein S15Aa [K02957]
- 111510904: 40S ribosomal protein S16-like [K02960]
- RpS16 (111513581): 40S ribosomal protein S16 [K02960]
- RpS18 (111517125): 40S ribosomal protein S18 [K02964]
- 111503160: 40S ribosomal protein S19-like [K02966]
- RpS23 (111505368): 40S ribosomal protein S23 [K02973]
- RpS24 (111511921): 40S ribosomal protein S24 isoform X1 [K02974]
- RpS25 (111506258): 40S ribosomal protein S25 [K02975]
- RpS26 (111510057): 40S ribosomal protein S26 [K02976]
- RpS27 (111504467): 40S ribosomal protein S27-like [K02978]
- 111504469: 40S ribosomal protein S27-like [K02978]
- RpS27A (111510420): ubiquitin-40S ribosomal protein S27a [K02977]
- 111505210: 40S ribosomal protein S28 [K02979]
- RpS28b (111505934): 40S ribosomal protein S28 [K02979]
- 111506160: 40S ribosomal protein S28 [K02979]
- 111505769: 40S ribosomal protein S29 [K02980]
- 111516320: uncharacterized protein LOC111516320 [K02983]
- 111516848: uncharacterized protein LOC111516848 [K02983]
- RpS30 (111517570): uncharacterized protein LOC111517570 [K02983]
- 111515777: guanine nucleotide-binding protein subunit beta-like protein [K14753]
- 111515779: guanine nucleotide-binding protein subunit beta-like protein [K14753]
- 111516932: guanine nucleotide-binding protein subunit beta-like protein [K14753]
- mRpS2 (111515699): 28S ribosomal protein S2, mitochondrial [K02967]
- mRpS5 (111508189): 28S ribosomal protein S5, mitochondrial [K02988]
- mRpS6 (111508156): probable 28S ribosomal protein S6, mitochondrial [K02990]
- mRpS7 (111504071): 28S ribosomal protein S7, mitochondrial [K02992]
- mRpS9 (111508748): 28S ribosomal protein S9, mitochondrial [K02996]
- mRpS10 (111505233): 28S ribosomal protein S10, mitochondrial [K02946]
- mRpS11 (111502462): uncharacterized protein LOC111502462 [K02948]
- tko (111514045): 40S ribosomal protein S12, mitochondrial [K02950]
- mRpS14 (111517195): 28S ribosomal protein S14, mitochondrial [K02954]
- bonsai (111515387): 28S ribosomal protein S15, mitochondrial [K02956]
- mRpS17 (111510232): 28S ribosomal protein S17, mitochondrial [K02961]
- mRpS18C (111510120): 28S ribosomal protein S18c, mitochondrial [K02963]
- mRpS18A (111512429): 28S ribosomal protein S18a, mitochondrial [K02963]
- mRpS21 (111513774): 28S ribosomal protein S21, mitochondrial [K02970]
- mRpS18B (111501964): 28S ribosomal protein S18b, mitochondrial [K16174]
- mRpS22 (111502494): 28S ribosomal protein S22, mitochondrial [K17401]
- mRpS24 (111511624): 28S ribosomal protein S24, mitochondrial [K17403]
- mRpS25 (111510649): probable 28S ribosomal protein S25, mitochondrial [K17404]
- mRpS26 (111502840): probable 28S ribosomal protein S26, mitochondrial [K17405]
- 111505467: uncharacterized protein LOC111505467 [K17406]
- 111504646: 28S ribosomal protein S28, mitochondrial [K17407]
- mRpS29 (111507262): 28S ribosomal protein S29, mitochondrial [K17408]
- mRpS30 (111518290): 28S ribosomal protein S30, mitochondrial [K17409]
- 111504923: 28S ribosomal protein S31, mitochondrial [K17410]
- mRpS33 (111515913): 28S ribosomal protein S33, mitochondrial [K17411]
- mRpS34 (111507066): uncharacterized protein LOC111507066 [K17412]
- mRpS35 (111516810): 28S ribosomal protein S35, mitochondrial [K17413]
- 111506562: uncharacterized protein LOC111506562 isoform X1 [K17414]
- 111501810: uncharacterized protein LOC111501810 [K16830]
- 111506536: protein PTCD3 homolog, mitochondrial [K17659]
- RpL3 (111512576): 60S ribosomal protein L3 [K02925]
- RpL4 (111509998): 60S ribosomal protein L4 [K02930]
- RpL5 (111507476): 60S ribosomal protein L5 [K02932]
- RpL7 (111514553): 60S ribosomal protein L7 [K02937]
- 111510051: uncharacterized protein LOC111510051 isoform X1 [K02936]
- RpL7A (111511021): 60S ribosomal protein L7a-like [K02936]
- 111515258: LOW QUALITY PROTEIN: 60S ribosomal protein L7a-like [K02936]
- RpL8 (111514213): 60S ribosomal protein L8 [K02938]
- RpL9 (111503093): 60S ribosomal protein L9 [K02940]
- RpL10 (111512449): 60S ribosomal protein L10 [K02866]
- RpL10Ab (111509598): 60S ribosomal protein L10a [K02865]
- RpL11 (111517439): 60S ribosomal protein L11 [K02868]
- RpL12 (111509468): 60S ribosomal protein L12 [K02870]
- RpL13 (111517353): 60S ribosomal protein L13 [K02873]
- RpL13A (111507251): 60S ribosomal protein L13a [K02872]
- RpL14 (111503402): 60S ribosomal protein L14 [K02875]
- RpL15 (111506544): 60S ribosomal protein L15 [K02877]
- RpL17 (111501988): 60S ribosomal protein L17 [K02880]
- RpL18 (111516834): 60S ribosomal protein L18 [K02883]
- RpL18A (111509253): 60S ribosomal protein L18a [K02882]
- 111517474: 60S ribosomal protein L19 [K02885]
- 111502990: 60S ribosomal protein L21-like [K02889]
- 111504323: 60S ribosomal protein L22-like [K02891]
- RpL23 (111512901): 60S ribosomal protein L23 [K02894]
- 111517458: 60S ribosomal protein L23a [K02893]
- RpL24-like (111506651): probable ribosome biogenesis protein RLP24 [K02896]
- RpL24 (111512023): 60S ribosomal protein L24 [K02896]
- RpL26 (111514060): 60S ribosomal protein L26-like [K02898]
- RpL27 (111515108): 60S ribosomal protein L27 [K02901]
- RpL27A (111502224): 60S ribosomal protein L27a [K02900]
- 111507708: 60S ribosomal protein L27a-like [K02900]
- RpL28 (111504561): 60S ribosomal protein L28-like [K02903]
- 111514612: 60S ribosomal protein L28-like [K02903]
- RpL29 (111512656): 60S ribosomal protein L29 [K02905]
- RpL30 (111517375): 60S ribosomal protein L30 [K02908]
- RpL31 (111513171): 60S ribosomal protein L31 [K02910]
- RpL32 (111518245): 60S ribosomal protein L32 [K02912]
- RpL35 (111501963): 60S ribosomal protein L35 [K02918]
- RpL35A (111515067): 60S ribosomal protein L35a [K02917]
- RpL36 (111501967): 60S ribosomal protein L36-like [K02920]
- 111505472: 60S ribosomal protein L36-like [K02920]
- 111509154: 60S ribosomal protein L37 isoform X1 [K02922]
- RpL37A (111508044): 60S ribosomal protein L37a [K02921]
- RpL39 (111503641): 60S ribosomal protein L39 [K02924]
- 111515166: LOW QUALITY PROTEIN: 60S ribosomal protein L39-like [K02924]
- 111502917: ubiquitin-60S ribosomal protein L40 [K02927]
- 111510318: ubiquitin-60S ribosomal protein L40-like [K02927]
- RpL36A (111503729): 60S ribosomal protein L44 [K02929]
- RpLP0 (111509079): 60S acidic ribosomal protein P0 [K02941]
- 111502014: 60S acidic ribosomal protein P1-like [K02942]
- 111503167: 60S acidic ribosomal protein P1-like [K02942]
- 111505518: 60S acidic ribosomal protein P1-like [K02942]
- 111508320: 60S acidic ribosomal protein P1-like [K02942]
- 111508322: 60S acidic ribosomal protein P1-like [K02942]
- 111510564: 60S acidic ribosomal protein P1-like [K02942]
- 111514708: 60S acidic ribosomal protein P1-like [K02942]
- RpLP1 (111517207): 60S acidic ribosomal protein P1 [K02942]
- RpLP2 (111518266): 60S acidic ribosomal protein P2 [K02943]
- mRpL1 (111510085): 39S ribosomal protein L1, mitochondrial [K02863]
- mRpL2 (111507157): 39S ribosomal protein L2, mitochondrial [K02886]
- mRpL3 (111509956): 39S ribosomal protein L3, mitochondrial [K02906]
- mRpL4 (111517311): 39S ribosomal protein L4, mitochondrial [K02926]
- mRpL9 (111502206): 39S ribosomal protein L9, mitochondrial [K02939]
- mRpL10 (111512374): 39S ribosomal protein L10, mitochondrial [K02864]
- mRpL11 (111513420): 39S ribosomal protein L11, mitochondrial [K02867]
- mRpL12 (111513041): 39S ribosomal protein L12, mitochondrial [K02935]
- mRpL13 (111509484): 39S ribosomal protein L13, mitochondrial [K02871]
- mRpL14 (111503490): 39S ribosomal protein L14, mitochondrial [K02874]
- mRpL15 (111510328): 39S ribosomal protein L15, mitochondrial [K02876]
- mRpL16 (111507937): 39S ribosomal protein L16, mitochondrial [K02878]
- mRpL17 (111504420): 39S ribosomal protein L17, mitochondrial-like [K02879]
- mRpL18 (111504450): 39S ribosomal protein L18, mitochondrial [K02881]
- mRpL19 (111513109): 39S ribosomal protein L19, mitochondrial [K02884]
- mRpL20 (111517979): 39S ribosomal protein L20, mitochondrial [K02887]
- mRpL21 (111505752): 39S ribosomal protein L21, mitochondrial [K02888]
- mRpL22 (111505510): 39S ribosomal protein L22, mitochondrial [K02890]
- mRpL23 (111507068): 39S ribosomal protein L23, mitochondrial [K02892]
- mRpL24 (111507327): probable 39S ribosomal protein L24, mitochondrial [K02895]
- 111505774: uncharacterized protein LOC111505774 [K02899]
- mRpL28 (111514522): 39S ribosomal protein L28, mitochondrial [K02902]
- 111506546: 39S ribosomal protein L30, mitochondrial [K02907]
- mRpL32 (111503540): 39S ribosomal protein L32, mitochondrial [K02911]
- mRpL33 (111510088): 39S ribosomal protein L33, mitochondrial [K02913]
- mRpL37 (111503412): 39S ribosomal protein L37, mitochondrial [K17418]
- mRpL38 (111501826): 39S ribosomal protein L38, mitochondrial-like [K17419]
- mRpL39 (111503878): 39S ribosomal protein L39, mitochondrial [K17420]
- mRpL41 (111517577): 39S ribosomal protein L41, mitochondrial [K17422]
- mRpL42 (111508165): 39S ribosomal protein L42, mitochondrial [K17423]
- mRpL43 (111504429): 39S ribosomal protein L43, mitochondrial [K17424]
- mRpL44 (111504451): 39S ribosomal protein L44, mitochondrial isoform X1 [K17425; EC 3.1.26.-]
- mRpL45 (111504444): probable 39S ribosomal protein L45, mitochondrial [K17426]
- mRpL46 (111512361): 39S ribosomal protein L46, mitochondrial [K17427]
- mRpL47 (111515397): 39S ribosomal protein L47, mitochondrial [K17428]
- mRpL48 (111502994): uncharacterized protein LOC111502994 [K17429]
- mRpL49 (111503998): probable 39S ribosomal protein L49, mitochondrial [K17430]
- mRpL50 (111508307): uncharacterized protein LOC111508307 [K17431]
- mRpL51 (111504831): 39S ribosomal protein L51, mitochondrial [K17432]
- mRpL52 (111512781): 39S ribosomal protein L52, mitochondrial [K17433]
- mRpL53 (111504008): 39S ribosomal protein L53, mitochondrial [K17434]
- mRpL54 (111510626): 39S ribosomal protein L54, mitochondrial [K17435]
- 111510565: peptidyl-tRNA hydrolase ICT1, mitochondrial [K15033; EC 3.1.1.29]
- CRIF (111505332): growth arrest and DNA damage-inducible proteins-interacting protein 1 [K29077]

The pathway described above: Ribosome - Leptinotarsa decemlineata (Colorado potato beetle)
KEGG pathway ldc03010
Class: Genetic Information Processing > Translation
